Glutathione metabolism - Borrelia salvatorii RT5S
KEGG pathway bsaa00480
Organism: Borrelia salvatorii RT5S
Genes are placed on KEGG's reference pathway by orthology. The organism may not use every step.
Only part of this genome's gene assignments is listed here.
Class: Metabolism > Metabolism of other amino acids

[Reactions]
* NADP+ => NADPH. 6-Phospho-D-gluconate + NADP+ <=> D-Ribulose 5-phosphate + CO2 + NADPH + H+ (R01528, EC 1.1.1.44). Catalysed by 6-phosphogluconate dehydrogenase: gnd (LSO06_02895).
